One subsystem of EMBL GEMs Acuticoccus yangtzensis JL1095, a genome-scale metabolic model of Acuticoccus yangtzensis JL1095: 6 reactions and 8 genes.
The model file names no subsystems; reactions are grouped by the subsystem or pathway that their identifiers have in BiGG, VMH, KEGG or MetaCyc, so a group may be only a fragment of its pathway.

- Allantoin + H2O => Allantoate + H+ in the cytosol. Allantoinase (EC 3.5.2.5), encoded by WP_075219113.1 or WP_075219155.1 or WP_075219581.1 or WP_075219656.1.
- Cyanate + 3 H+ + Bicarbonate => 2 CO2 + Ammonium in the cytosol. Cyanate aminohydrolase (EC 4.2.1.104), encoded by WP_075222685.1.
- CO2 + 5,10-Methylenetetrahydrofolate + NADH + Ammonium => Glycine + NAD+ + 5,6,7,8-Tetrahydrofolate in the cytosol. GLYCL 2 (EC 2.1.2.10), encoded by WP_075219268.1.
- 2 H+ + Nitrate + 2 Reduced ferredoxin => H2O + Nitrite + 2 Oxidized ferredoxin in the cytosol. Ferredoxin-nitrate reductase (EC 1.7.7.2), encoded by WP_075222551.1.
- 3 Menaquinol 8 [cytosol] + 2 H+ [periplasm] + Nitrite [periplasm] => 3 Menaquinone 8 [cytosol] + 2 H2O [periplasm] + Ammonium [periplasm]. Nitrite Reductase (Menaquinole-8, periplasm), no gene assigned.
- 2 H+ + H2O + (-)-Ureidoglycolate => CO2 + Glyoxylate + 2 Ammonium in the cytosol. Ureidoglycolate hydrolase (EC 3.5.3.19), encoded by WP_083659981.1.

Subsystem: Nitrogen metabolism